Nucleotides and nucleic acids in Winogradskyella jejuensis DSM 25330
Subsystem of EMBL GEMs Winogradskyella jejuensis DSM 25330, a genome-scale metabolic model of Winogradskyella jejuensis DSM 25330. It holds 3 reactions and 3 genes.
The model file names no subsystems; reactions are grouped by the subsystem or pathway that their identifiers have in BiGG, VMH, KEGG or MetaCyc, so a group may be only a fragment of its pathway.

1. Deoxycytidine kinase, EC 2.7.1.145, 2.7.1.213, 2.7.1.74
   ATP + Deoxycytidine -> ADP + DCMP + H+  (cytosol)
   Genes: WP_073084773.1

2. Deoxyinosine kinase
   ATP + Deoxyinosine -> ADP + DIMP  (cytosol)
   Genes: WP_073083006.1

3. Phosphoribosylaminoimidazole synthetase, EC 6.3.3.1
   ATP + 2-(Formamido)-N1-(5-phospho-D-ribosyl)acetamidine -> ADP + 5-amino-1-(5-phospho-D-ribosyl)imidazole + H+ + Phosphate  (cytosol)
   Genes: WP_073085567.1

Genes: WP_073084773.1, WP_073083006.1, WP_073085567.1